Organism: Rubripirellula reticaptiva. Proteins placed by automatic annotation (unreviewed entries).

Sub-pathway: L-leucine from 3-methyl-2-oxobutanoate
Step 1 of 4: 2-isopropylmalate synthase (EC 2.3.3.13). Genes: leuA_1 (Poly59_01910, A0A5C6FA38)
  3-methyl-2-oxobutanoate + acetyl-CoA + H2O = (2S)-2-isopropylmalate + CoA + H(+) [RHEA:21524]
Step 2 of 4: 3-isopropylmalate dehydratase (EC 4.2.1.33). Genes: leuD1 (Poly59_23320, A0A5C6F3U2), leuC (Poly59_23330, A0A5C6F8H7)
  (2R,3S)-3-isopropylmalate = (2S)-2-isopropylmalate [RHEA:32287]
Step 3 of 4: 3-isopropylmalate dehydrogenase (EC 1.1.1.85). Genes: leuB (Poly59_18040, A0A5C6F2Y5)
  (2R,3S)-3-isopropylmalate + NAD(+) = 4-methyl-2-oxopentanoate + CO2 + NADH [RHEA:32271]
Step 4 of 4: branched-chain-amino-acid transaminase (EC 2.6.1.42). Genes: ilvE (Poly59_15910, A0A5C6F433)
  L-isoleucine + 2-oxoglutarate = (S)-3-methyl-2-oxopentanoate + L-glutamate [RHEA:24801]
  L-valine + 2-oxoglutarate = 3-methyl-2-oxobutanoate + L-glutamate [RHEA:24813]
  L-leucine + 2-oxoglutarate = 4-methyl-2-oxopentanoate + L-glutamate [RHEA:18321]

Pathway: L-leucine biosynthesis (amino-acid biosynthesis) in Rubripirellula reticaptiva.
